Amino acid metabolism > aspartate group amino acid biosynthesis > aspartate-derived amino acids
Oryza sativa Japonica Group, MapMan bin assignment (MapMan store resource 541)

Identifier: 4.2.2
Parent bin: Amino acid metabolism > aspartate group amino acid biosynthesis
Child terms with annotated genes: Amino acid metabolism > aspartate group amino acid biosynthesis > aspartate-derived amino acids > aspartate kinase (3); Amino acid metabolism > aspartate group amino acid biosynthesis > aspartate-derived amino acids > aspartate-semialdehyde dehydrogenase (1); Amino acid metabolism > aspartate group amino acid biosynthesis > aspartate-derived amino acids > lysine (7); Amino acid metabolism > aspartate group amino acid biosynthesis > aspartate-derived amino acids > bifunctional homoserine dehydrogenase and aspartate kinase (2); Amino acid metabolism > aspartate group amino acid biosynthesis > aspartate-derived amino acids > homoserine kinase (1); Amino acid metabolism > aspartate group amino acid biosynthesis > aspartate-derived amino acids > methionine (23); Amino acid metabolism > aspartate group amino acid biosynthesis > aspartate-derived amino acids > threonine (2); Amino acid metabolism > aspartate group amino acid biosynthesis > aspartate-derived amino acids > isoleucine (15)

Amino acid metabolism > aspartate group amino acid biosynthesis > aspartate-derived amino acids > aspartate kinase (3):
LOC4326958 LOC4334794 LOC4342980

Amino acid metabolism > aspartate group amino acid biosynthesis > aspartate-derived amino acids > aspartate-semialdehyde dehydrogenase (1):
- LOC4334188 (uncharacterized LOC4334188)

Amino acid metabolism > aspartate group amino acid biosynthesis > aspartate-derived amino acids > lysine (7):
- LOC4329224 (probable 4-hydroxy-tetrahydrodipicolinate reductase 1, chloroplastic)
- LOC4329234 (probable diaminopimelate decarboxylase, chloroplastic)
- LOC4332231 (probable 4-hydroxy-tetrahydrodipicolinate reductase 2, chloroplastic)
- LOC4332563 (probable LL-diaminopimelate aminotransferase, chloroplastic)
- LOC4335317 (4-hydroxy-tetrahydrodipicolinate synthase 1, chloroplastic)
- LOC4336734 (4-hydroxy-tetrahydrodipicolinate synthase 1, chloroplastic)
- LOC_Os12g37960

Amino acid metabolism > aspartate group amino acid biosynthesis > aspartate-derived amino acids > bifunctional homoserine dehydrogenase and aspartate kinase (2):
LOC4346642, LOC4345328

Amino acid metabolism > aspartate group amino acid biosynthesis > aspartate-derived amino acids > homoserine kinase (1):
LOC4331255

Amino acid metabolism > aspartate group amino acid biosynthesis > aspartate-derived amino acids > methionine (23):
- ARD (acireductone dioxygenase I)
- HSFA2D (Heat stress transcription factor A-2d)
- LOC107276080 (methylthioribose kinase 2-like)
- LOC107276095 (acireductone dioxygenase 3)
- LOC107276273 (probable cystathionine gamma-synthase 2)
- LOC4324713 (homocysteine S-methyltransferase 4)
- LOC4326460 (probable bifunctional methylthioribulose-1-phosphate dehydratase/enolase-phosphatase E1)
- LOC4332095 (homocysteine S-methyltransferase 1)
- LOC4332956 (cystathionine gamma-synthase 1, chloroplastic)
- LOC4337347 (methylthioribose kinase 1-like)
- LOC4337554 (methionine S-methyltransferase)
- LOC4339898 (5'-methylthioadenosine/S-adenosylhomocysteine nucleosidase 2)
- LOC4340283 (cystathionine beta-lyase, chloroplastic)
- LOC4348560 (probable cystathionine gamma-synthase 2)
- LOC4348561 (probable cystathionine gamma-synthase 2)
- LOC4348647 (1,2-dihydroxy-3-keto-5-methylthiopentene dioxygenase 4-like)
- LOC4348656 (homocysteine S-methyltransferase 2)
- LOC4350083 (methylthioribose-1-phosphate isomerase-like)
- LOC4350524 (probable bifunctional methylthioribulose-1-phosphate dehydratase/enolase-phosphatase E1)
- LOC4352747 (homocysteine S-methyltransferase 2)
- LOC4352832 (5-methyltetrahydropteroyltriglutamate--homocysteine methyltransferase 1-like)
- LOC4352833 (5-methyltetrahydropteroyltriglutamate--homocysteine methyltransferase 2-like)
- LOC_Os06g13450

Amino acid metabolism > aspartate group amino acid biosynthesis > aspartate-derived amino acids > threonine (2):
- LOC4325651 (threonine synthase, chloroplastic)
- LOC4339521 (threonine synthase, chloroplastic)

Amino acid metabolism > aspartate group amino acid biosynthesis > aspartate-derived amino acids > isoleucine (15):
- LOC4325375 (ketol-acid reductoisomerase, chloroplastic-like)
- LOC4329450 (acetolactate synthase 1, chloroplastic-like)
- LOC4331322 (branched-chain amino acid aminotransferase 2, chloroplastic)
- LOC4332151 (branched-chain-amino-acid aminotransferase 5, chloroplastic)
- LOC4335672 (probable acetolactate synthase 2, chloroplastic)
- LOC4336645 (branched-chain-amino-acid aminotransferase 5, chloroplastic)
- LOC4339583 (branched-chain-amino-acid aminotransferase 5, chloroplastic)
- LOC4339677 (ketol-acid reductoisomerase, chloroplastic-like)
- LOC4343379 (reactive Intermediate Deaminase A, chloroplastic)
- LOC4346318 (dihydroxy-acid dehydratase, chloroplastic)
- LOC4349123 (methionine gamma-lyase)
- LOC4350218 (acetolactate synthase small subunit 1, chloroplastic)
- LOC_Os02g39570
- LOC_Os04g31960
- LOC_Os10g40200
